ROS detoxification in Clostridium cadaveris AGR2141
Subsystem of AGORA2 Clostridium cadaveris AGR2141, a genome-scale metabolic model of Clostridium cadaveris AGR2141, version 2.01. It holds 3 reactions and 6 genes.

1. Superoxide Dismutase, EC 1.15.1.1
   2 H+ + 2 superoxide -> Hydrogen peroxide + O2  (cytosol)
   Genes: g.208696.CDS.3362

2. hydrogen peroxide reductase (thioredoxin), EC 1.11.1.7
   Hydrogen peroxide + Reduced thioredoxin -> 2 H2O + Oxidized thioredoxin  (cytosol)
   Genes: g.208696.CDS.2031 or g.208696.CDS.346 or g.208696.CDS.526 or g.208696.CDS.1585

3. Hydrogen-Peroxide:Hydrogen-Peroxide Oxidoreductase Ec:1.11.1.6
   2 Hydrogen peroxide -> 2 H2O + O2  (cytosol)
   Genes: g.208696.CDS.1642 or g.208696.CDS.1642